Streptococcus suis DN13
=======================

Carbohydrate-active enzymes of this genome, by CAZy family (locus or protein name [GenBank protein]).
Taxonomy ID: 1307
Lineage: cellular organisms; Bacteria; Bacillati; Bacillota; Bacilli; Lactobacillales; Streptococcaceae; Streptococcus
Glycoside Hydrolases (GH) in 36 proteins; GlycosylTransferases (GT) in 26 proteins; Polysaccharide Lyases (PL) in 2 proteins; Carbohydrate Esterases (CE) in 2 proteins; Carbohydrate-Binding Modules (CBM) in 9 proteins

GH1 (8): A6M16_04435 [ANC99777.1]; A6M16_08610 [AND00538.1]; A6M16_06915 [AND00225.1]; A6M16_08650 [AND00546.1]; A6M16_09990 [AND00800.1]; A6M16_08660 [AND00548.1]; A6M16_08595 [AND00535.1]; A6M16_01010 [ANC99160.1]
GH2 (1): A6M16_03920 [ANC99677.1]
GH3 (2): A6M16_03955 [ANC99684.1]; A6M16_03960 [ANC99685.1]
GH4 (1): A6M16_09995 [AND00942.1]
GH13 (3): A6M16_07125 [AND00265.1]; A6M16_01155 [ANC99187.1]; A6M16_07130 [AND00266.1]
GH20 (1): A6M16_09080 [AND00630.1]
GH23 (1): A6M16_05185 [ANC99911.1]
GH25 (1): A6M16_02650 [ANC99441.1]
GH32 (2): A6M16_08510 [AND00936.1]; A6M16_03110 [ANC99524.1]
GH35 (1): A6M16_02320 [ANC99383.1]
GH36 (2): A6M16_07150 [AND00270.1]; A6M16_00970 [ANC99152.1]
GH38 (1): A6M16_09090 [AND00632.1]
GH73 (1): A6M16_03335 (fragment) [ANC99567.1]
GH77 (2): A6M16_02010 [ANC99339.1]; A6M16_10215 [AND00837.1]
GH85+CBM32 (1): A6M16_09105 [AND00635.1]
GH88 (1): A6M16_03680 [ANC99633.1]
GH92 (1): A6M16_09100 [AND00634.1]
GH125 (1): A6M16_09095 [AND00633.1]
GH170 (1): A6M16_09985 [AND00799.1]
GT2 (9): A6M16_09910 [AND00784.1]; A6M16_03385 [ANC99577.1]; A6M16_06430 [AND00919.1]; A6M16_08925 [AND00600.1]; A6M16_03400 [ANC99580.1]; A6M16_10275 [AND00848.1]; A6M16_04950 [ANC99868.1]; A6M16_03350 [ANC99570.1]; A6M16_06425 [AND00141.1]
GT4 (5): A6M16_03395 [ANC99579.1]; A6M16_02955 [ANC99498.1]; A6M16_03345 [ANC99569.1]; A6M16_03390 [ANC99578.1]; A6M16_02950 [ANC99497.1]
GT5 (1): A6M16_04905 [ANC99859.1]
GT8 (1): A6M16_03380 [ANC99576.1]
GT28 (1): A6M16_02435 [AND00892.1]
GT35 (2): A6M16_06715 [AND00192.1]; A6M16_02015 [ANC99340.1]
GT51 (3): A6M16_02085 [ANC99352.1]; A6M16_09425 [AND00694.1]; A6M16_00750 [ANC99109.1]
GT119 (2): A6M16_02665 [ANC99444.1]; A6M16_07010 [AND00244.1]
GTnc (2): A6M16_03410 [ANC99582.1]; A6M16_06410 [AND00138.1]
PL12 (1): A6M16_03720 [ANC99639.1]
CE4 (1): A6M16_07585 [AND00351.1]
CE9 (1): A6M16_03485 [ANC99597.1]
CBM32+GH16+GH20 (1): A6M16_06265 [AND00111.1]
CBM48+GH13 (1): A6M16_04900 [ANC99858.1]
CBM50 (2): A6M16_01150 [ANC99186.1]; A6M16_10360 [AND00863.1]
CBM50+CBM50 (1): A6M16_01095 [ANC99175.1]
CBM68+CBM48+GH13 (1): A6M16_10245 [AND00842.1]
CBM70+PL8 (1): A6M16_03715 [ANC99638.1]